Organism: Metarhizium anisopliae BRIP 53293. Proteins placed by automatic annotation (unreviewed entries).

Other members. Genes: H634G_04395 (A0A0D9P241)

Pathway: pyridoxal 5'-phosphate salvage (cofactor metabolism) in Metarhizium anisopliae BRIP 53293.
